Pathway: RNA degradation - Polynucleobacter duraquae
KEGG pathway pdq03018
Organism: Polynucleobacter duraquae (Prokaryotes > Bacteria > Betaproteobacteria > Polynucleobacter)
Genes are placed on KEGG's reference pathway by orthology. The organism may not use every step.
Class: Genetic Information Processing > Folding, sorting and degradation

The correct processing, quality control and turnover of cellular RNA molecules are critical to many aspects in the expression of genetic information. In eukaryotes, two major pathways of mRNA decay exist and both pathways are initiated by poly(A) shortening of the mRNA. In the 5' to 3' pathway, this is followed by decapping which then permits the 5' to 3' exonucleolytic degradation of transcripts. In the 3' to 5' pathway, the exosome, a large multisubunit complex, plays a key role. The exosome exists in archaeal cells, too. In bacteria, endoribonuclease E, a key enzyme involved in RNA decay and processing, organizes a protein complex called degradosome. RNase E or R interacts with the phosphate-dependent exoribonuclease polynucleotide phosphorylase, DEAD-box helicases, and additional factors in the RNA-degrading complex.

## Genes
  CL55_00002040: ADP-ribose pyrophosphatase [K08311; EC 3.6.1.-]
  CL55_00015330: ribonuclease, Rne/Rng family [K08300; EC 3.1.26.12]
  CL55_00010500: phosphopyruvate hydratase [K01689; EC 4.2.1.11]
  CL55_00007510: polyribonucleotide nucleotidyltransferase [K00962; EC 2.7.7.8]
  CL55_00005190: Superfamily II DNA and RNA helicase [K11927; EC 5.6.2.7]
  CL55_00012550: Superfamily II DNA and RNA helicase [K11927; EC 5.6.2.7]
  CL55_00011710: ribonuclease R [K12573; EC 3.1.13.1]
  CL55_00012340: transcription termination factor Rho [K03628]
  CL55_00017540: chaperone protein DnaK [K04043]
  CL55_00017870: chaperonin GroL [K04077; EC 5.6.1.7]
  CL55_00011840: RNA chaperone Hfq [K03666]
  CL55_00008140: polyphosphate kinase 2, PA0141 family [K22468; EC 2.7.4.34]
  CL55_00009160: polyphosphate kinase 2, PA0141 family [K22468; EC 2.7.4.34]
  CL55_00017500: poly(A) polymerase [K00970; EC 2.7.7.19]
